Sucrose biosynthesis in Hevea brasiliensis

Class: Glycan biosynthesis. Proteins placed by automatic annotation (unreviewed entries).

Sub-pathway: sucrose from D-fructose 6-phosphate and UDP-alpha-D-glucose
Step 1 of 2: sucrose-phosphate synthase (EC 2.4.1.14). Genes: GH714_022659 (A0A6A6KLL4), GH714_023487 (A0A6A6LQT1)
  beta-D-fructose 6-phosphate + UDP-alpha-D-glucose = sucrose 6(F)-phosphate + UDP + H(+) [RHEA:22172]
Step 2 of 2: sucrose-phosphate phosphatase (EC 3.1.3.24). Genes: GH714_039839 (A0A6A6KHM6)
  sucrose 6(F)-phosphate + H2O = sucrose + phosphate [RHEA:19289]
